Organism: Oryza sativa ssp. japonica
Source: MapMan bin assignment (PLAZA 5.0)

Genes assigned to this bin (1):
- LOC4341516 (glycine dehydrogenase (decarboxylating), mitochondrial)

MapMan bin: Photosynthesis > photorespiration > glycine decarboxylase complex > glycine dehydrogenase component P-protein
Identifier: 1.3.4.1
Parent bin: Photosynthesis > photorespiration > glycine decarboxylase complex
